Glycerophospholipid metabolism in Austwickia chelonae NBRC 105200

Class: Membrane lipid metabolism. Proteins placed by automatic annotation (unreviewed entries).

Member: glycerol-3-phosphate dehydrogenase [NAD(P)(+)] (EC 1.1.1.94); glycerol-3-phosphate dehydrogenase (NAD(+)) (EC 1.1.1.8). Genes: gpsA (AUCHE_01_01610, K6VIP4)
  sn-glycerol 3-phosphate + NAD(+) = dihydroxyacetone phosphate + NADH + H(+) [RHEA:11092]
  sn-glycerol 3-phosphate + NADP(+) = dihydroxyacetone phosphate + NADPH + H(+) [RHEA:11096]
